Dekkera_bruxellensis (Yeast-Species-GEMs, models): C5-Branched dibasic acid metabolism
Organism: Brettanomyces bruxellensis
3 reactions and 3 genes.

- 2-oxobutanoate + H+ + pyruvate → (S)-2-acetyl-2-hydroxybutanoate + CO2 in the mitochondrion. 2-aceto-2-hydroxybutanoate synthase (EC 2.2.1.6), encoded by (A0A3F2XZB1_DEKBR and A0A3F2Y878_DEKBR) or A0A3F2Y878_DEKBR.
- (2R,3S)-3-isopropylmalate + NAD → (2S)-2-isopropyl-3-oxosuccinate + H+ + NADH in the cytoplasm. 3-isopropylmalate dehydrogenase (EC 1.1.1.85), encoded by A0A3F2XX05_DEKBR.
- H+ + 2 pyruvate → 2-acetyllactic acid + CO2 in the mitochondrion. acetolactate synthase (EC 2.2.1.6), encoded by (A0A3F2XZB1_DEKBR and A0A3F2Y878_DEKBR) or A0A3F2Y878_DEKBR.

Genes: A0A3F2XZB1_DEKBR, A0A3F2Y878_DEKBR, A0A3F2XX05_DEKBR